Pentose phosphate pathway in Furfurilactobacillus rossiae DSM 15814

Class: Carbohydrate degradation. Proteins placed by automatic annotation (unreviewed entries).

Sub-pathway: D-ribose 5-phosphate from D-ribulose 5-phosphate (non-oxidative stage)
Step 1 of 1: ribose-5-phosphate isomerase (EC 5.3.1.6). Genes: rpiA (FD35_GL000793, A0A0R1RGT0)
  aldehydo-D-ribose 5-phosphate = D-ribulose 5-phosphate [RHEA:14657]

Sub-pathway: D-ribulose 5-phosphate from D-glucose 6-phosphate (oxidative stage)
Step 1 of 3: glucose-6-phosphate dehydrogenase (NADP(+)) (EC 1.1.1.49); glucose-6-phosphate dehydrogenase [NAD(P)(+)] (EC 1.1.1.363). Genes: zwf (FD35_GL002601, A0A0R1RH38), zwf (FD35_GL002703, A0A0R1RHV1)
  D-glucose 6-phosphate + NADP(+) = 6-phospho-D-glucono-1,5-lactone + NADPH + H(+) [RHEA:15841]
Step 3 of 3: phosphogluconate dehydrogenase (NADP(+)-dependent, decarboxylating) (EC 1.1.1.44). Genes: FD35_GL002687 (A0A0R1RL74)
  6-phospho-D-gluconate + NADP(+) = D-ribulose 5-phosphate + CO2 + NADPH [RHEA:10116]
